Organism: Acer truncatum
Source: MapMan bin assignment (PLAZA 5.0)

Genes assigned to this bin (142):
Atru.chr1.1007 Atru.chr1.1403 Atru.chr1.1450 Atru.chr1.1451 Atru.chr1.1691 Atru.chr1.1835 Atru.chr1.248 Atru.chr1.3415 Atru.chr1.3598 Atru.chr1.3693 Atru.chr1.585 Atru.chr1.586 Atru.chr1.588 Atru.chr1.941 Atru.chr1.946 Atru.chr1.975 Atru.chr10.1115 Atru.chr10.1342 Atru.chr10.1678_Atru.chr10.1679 Atru.chr10.2084 Atru.chr10.2087 Atru.chr10.2094 Atru.chr10.2107 Atru.chr10.2109 Atru.chr11.1083
Atru.chr11.1360 Atru.chr11.137 Atru.chr11.1524 Atru.chr11.1550 Atru.chr11.1829 Atru.chr11.1890 Atru.chr11.2024 Atru.chr11.2041 Atru.chr11.2636 Atru.chr12.1522 Atru.chr12.829 Atru.chr12.93 Atru.chr13.1022 Atru.chr13.1048 Atru.chr13.1109 Atru.chr13.2355 Atru.chr13.418 Atru.chr13.710 Atru.chr13.721 Atru.chr13.723 Atru.chr13.819 Atru.chr13.877 Atru.chr13.940 Atru.chr2.3082 Atru.chr2.3123
Atru.chr2.3184 Atru.chr2.3194 Atru.chr2.351 Atru.chr2.820 Atru.chr3.1103 Atru.chr3.1104 Atru.chr3.1107 Atru.chr3.1108 Atru.chr3.1112 Atru.chr3.1117 Atru.chr3.1118 Atru.chr3.1146 Atru.chr3.1165 Atru.chr3.1262 Atru.chr3.1263 Atru.chr3.1271 Atru.chr3.1330 Atru.chr3.1333 Atru.chr3.1681 Atru.chr3.1771 Atru.chr3.2555 Atru.chr3.2847 Atru.chr3.304 Atru.chr3.313 Atru.chr3.3512
Atru.chr3.3518 Atru.chr3.3520 Atru.chr3.599 Atru.chr3.803 Atru.chr4.1418 Atru.chr4.1713 Atru.chr4.2092 Atru.chr4.2233 Atru.chr4.2565 Atru.chr4.2765 Atru.chr4.3044 Atru.chr4.837 Atru.chr5.1424 Atru.chr5.1558 Atru.chr5.1624 Atru.chr5.1930 Atru.chr5.222 Atru.chr5.2366 Atru.chr5.2473 Atru.chr5.3033 Atru.chr5.3226 Atru.chr5.3376 Atru.chr5.489 Atru.chr5.681 Atru.chr5.745
Atru.chr5.775 Atru.chr5.850 Atru.chr5.966 Atru.chr6.1228 Atru.chr6.1414 Atru.chr6.1463 Atru.chr6.1657 Atru.chr6.1707 Atru.chr6.1895 Atru.chr6.1903 Atru.chr6.2013 Atru.chr6.2093 Atru.chr6.2333 Atru.chr6.2608 Atru.chr6.2650 Atru.chr6.2808 Atru.chr6.2982 Atru.chr6.3119 Atru.chr6.3130 Atru.chr6.3543 Atru.chr7.1381 Atru.chr7.1612 Atru.chr7.1778 Atru.chr7.482 Atru.chr7.491
Atru.chr7.84 Atru.chr7.847 Atru.chr7.953 Atru.chr8.132 Atru.chr8.2287 Atru.chr8.2368 Atru.chr8.617 Atru.chr8.7 Atru.chr9.1871 Atru.chr9.2183 Atru.chr9.2269 Atru.chr9.2282 Atru.chr9.2286 Atru.chr9.2362 Atru.chr9.2450 Atru.chr9.602 Atru.chr9.845

MapMan bin: RNA biosynthesis > transcriptional regulation > transcription factor (bHLH)
Identifier: 15.5.30
Parent bin: RNA biosynthesis > transcriptional regulation
